A KEGG organism pathway
Organism: Proteus vulgaris (Prokaryotes > Bacteria > Enterobacteria > Proteus)
Derived from the reference map by orthology, which does not show that the pathway is active here.

[Reactions]
Succinate semialdehyde => Succinate. Succinate semialdehyde + NAD+ + H2O <=> Succinate + NADH + H+ (R00713, EC 1.2.1.16). Catalysed by succinate-semialdehyde dehydrogenase / glutarate-semialdehyde dehydrogenase: gabD (CRN77_02745).
Succinate semialdehyde => Succinate. Succinate semialdehyde + NADP+ + H2O <=> Succinate + NADPH + H+ (R00714, EC 1.2.1.16, 1.2.1.79). Catalysed by succinate-semialdehyde dehydrogenase / glutarate-semialdehyde dehydrogenase: gabD.
L-Glutamate <=> Ammonia + 2-Oxoglutarate. L-Glutamate + NADP+ + H2O <=> 2-Oxoglutarate + Ammonia + NADPH + H+ (R00248, EC 1.4.1.13, 1.4.1.4). Catalysed by glutamate dehydrogenase (NADP+): CRN77_04565; glutamate synthase (NADPH) large chain: CRN77_01370; glutamate synthase (NADPH) small chain: CRN77_01375.
L-Glutamine + 2-Oxoglutarate => L-Glutamate. 2 L-Glutamate + NADP+ <=> L-Glutamine + 2-Oxoglutarate + NADPH + H+ (R00114, EC 1.4.1.13). Catalysed by glutamate synthase (NADPH) large chain: CRN77_01370; glutamate synthase (NADPH) small chain: CRN77_01375.
L-Glutamate => L-Glutamine. ATP + L-Glutamate + Ammonia <=> ADP + Orthophosphate + L-Glutamine (R00253, EC 6.3.1.2). Catalysed by glutamine synthetase: glnA (CRN77_05215).
L-Glutamine => Ammonia + L-Glutamate. L-Glutamine + H2O <=> L-Glutamate + Ammonia (R00256, EC 3.5.1.2, 6.3.5.5). Catalysed by glutaminase: CRN77_17920; carbamoyl-phosphate synthase large subunit: carB (CRN77_01055); carbamoyl-phosphate synthase small subunit: CRN77_01060.
L-Glutamine => Carbamoyl phosphate. 2 ATP + L-Glutamine + HCO3- + H2O <=> 2 ADP + Orthophosphate + L-Glutamate + Carbamoyl phosphate (R00575, EC 6.3.5.5). Catalysed by carbamoyl-phosphate synthase large subunit: carB; carbamoyl-phosphate synthase small subunit: CRN77_01060.
L-Glutamine => D-Glucosamine 6-phosphate. L-Glutamine + D-Fructose 6-phosphate <=> L-Glutamate + D-Glucosamine 6-phosphate (R00768, EC 2.6.1.16). Catalysed by glutamine---fructose-6-phosphate transaminase (isomerizing): glmS (CRN77_04290).
L-Glutamine => 5-Phosphoribosylamine. 5-Phosphoribosylamine + Diphosphate + L-Glutamate <=> L-Glutamine + 5-Phospho-alpha-D-ribose 1-diphosphate + H2O (R01072, EC 2.4.2.14). Catalysed by amidophosphoribosyltransferase: CRN77_09985.
(S)-1-Pyrroline-5-carboxylate <=> L-Glutamate. (S)-1-Pyrroline-5-carboxylate + NAD+ + 2 H2O <=> L-Glutamate + NADH + H+ (R00707, EC 1.2.1.88). Catalysed by RHH-type transcriptional regulator, proline utilization regulon repressor / proline dehydrogenase / delta 1-pyrroline-5-carboxylate dehydrogenase: putA (CRN77_10890).
(S)-1-Pyrroline-5-carboxylate <=> L-Glutamate. (S)-1-Pyrroline-5-carboxylate + NADP+ + 2 H2O <=> L-Glutamate + NADPH + H+ (R00708, EC 1.2.1.88). Catalysed by RHH-type transcriptional regulator, proline utilization regulon repressor / proline dehydrogenase / delta 1-pyrroline-5-carboxylate dehydrogenase: putA.
L-Alanine <=> Pyruvate. L-Alanine + 2-Oxoglutarate <=> Pyruvate + L-Glutamate (R00258, EC 2.6.1.2). Catalysed by alanine-synthesizing transaminase: CRN77_10080.
L-Aspartate <=> Oxaloacetate. L-Aspartate + 2-Oxoglutarate <=> Oxaloacetate + L-Glutamate (R00355, EC 2.6.1.1). Catalysed by aspartate aminotransferase: CRN77_16180.
L-Aspartate => L-Asparagine. ATP + L-Aspartate + Ammonia <=> AMP + Diphosphate + L-Asparagine (R00483, EC 6.3.1.1). Catalysed by aspartate--ammonia ligase: CRN77_04365.
L-Asparagine => L-Aspartate. L-Asparagine + H2O <=> L-Aspartate + Ammonia (R00485, EC 3.5.1.1). Catalysed by L-asparaginase: CRN77_16290, CRN77_11565; L-asparaginase / beta-aspartyl-peptidase: CRN77_12590.
L-Aspartate => Fumarate. L-Aspartate <=> Fumarate + Ammonia (R00490, EC 4.3.1.1). Catalysed by aspartate ammonia-lyase: aspA (CRN77_06555).
L-Aspartate <=> L-Asparagine. ATP + L-Aspartate + L-Glutamine + H2O <=> AMP + Diphosphate + L-Asparagine + L-Glutamate (R00578, EC 6.3.5.4). Catalysed by asparagine synthase (glutamine-hydrolysing): asnB (CRN77_03715).
L-Aspartate => N6-(1,2-Dicarboxyethyl)-AMP. GTP + IMP + L-Aspartate <=> GDP + Orthophosphate + N6-(1,2-Dicarboxyethyl)-AMP (R01135, EC 6.3.4.4). Catalysed by adenylosuccinate synthase: CRN77_02810.
N6-(1,2-Dicarboxyethyl)-AMP => Fumarate. N6-(1,2-Dicarboxyethyl)-AMP <=> Fumarate + AMP (R01083, EC 4.3.2.2). Catalysed by adenylosuccinate lyase: CRN77_14755, CRN77_04625.
L-Aspartate => N-Carbamoyl-L-aspartate. Carbamoyl phosphate + L-Aspartate <=> Orthophosphate + N-Carbamoyl-L-aspartate (R01397, EC 2.1.3.2). Catalysed by aspartate carbamoyltransferase catalytic subunit: CRN77_02430; aspartate carbamoyltransferase regulatory subunit: CRN77_02435.
L-Aspartate => N-(L-Arginino)succinate. ATP + L-Citrulline + L-Aspartate <=> AMP + Diphosphate + N-(L-Arginino)succinate (R01954, EC 6.3.4.5). Catalysed by argininosuccinate synthase: CRN77_03520.
N-(L-Arginino)succinate => Fumarate. N-(L-Arginino)succinate <=> Fumarate + L-Arginine (R01086, EC 4.3.2.1). Catalysed by argininosuccinate lyase: CRN77_03515.

[Compounds on the reference map, across all species]
Ammonia; Pyruvate; L-Glutamate; 2-Oxoglutarate; Oxaloacetate; L-Alanine; Succinate; L-Aspartate; L-Glutamine; Fumarate; L-Asparagine; Citrate; Carbamoyl phosphate; Succinate semialdehyde; 4-Aminobutanoate; D-Glucosamine 6-phosphate; D-Aspartate; N-Carbamoyl-L-aspartate; 2-Oxoglutaramate; N-Acetyl-L-aspartate; 2-Oxosuccinamate; 5-Phosphoribosylamine; N-(L-Arginino)succinate; N6-(1,2-Dicarboxyethyl)-AMP; (S)-1-Pyrroline-5-carboxylate; N-Acetylaspartylglutamate; beta-Citryl-L-glutamate; N-Acetylaspartylglutamylglutamate

The pathway described above: Alanine, aspartate and glutamate metabolism - Proteus vulgaris
KEGG pathway pvg00250
Class: Metabolism > Amino acid metabolism

[Related pathways]
Glycolysis / Gluconeogenesis; Citrate cycle (TCA cycle); Arginine biosynthesis; Purine metabolism; Pyrimidine metabolism; Glycine, serine and threonine metabolism; Monobactam biosynthesis; Lysine biosynthesis; Arginine and proline metabolism; Histidine metabolism; beta-Alanine metabolism; Cyanoamino acid metabolism; D-Amino acid metabolism; Glutathione metabolism; Amino sugar and nucleotide sugar metabolism; Pyruvate metabolism; Glyoxylate and dicarboxylate metabolism; Butanoate metabolism; C5-Branched dibasic acid metabolism; Nicotinate and nicotinamide metabolism; Pantothenate and CoA biosynthesis; Porphyrin metabolism; Nitrogen metabolism
